Molybdopterin biosynthesis in Lonepinella koalarum

Class: Cofactor biosynthesis. Proteins placed by automatic annotation (unreviewed entries).

Member: molybdopterin synthase (EC 2.8.1.12). Genes: EV692_1913 (A0A4V2PTW9)
  2 [molybdopterin-synthase sulfur-carrier protein]-C-terminal-Gly-aminoethanethioate + cyclic pyranopterin phosphate + H2O = molybdopterin + 2 [molybdopterin-synthase sulfur-carrier protein]-C-terminal Gly-Gly + 2 H(+) [RHEA:26333]
Member: molybdopterin adenylyltransferase (EC 2.7.7.75). Genes: EV692_1024 (A0A4R1KWV5)
  molybdopterin + ATP + H(+) = adenylyl-molybdopterin + diphosphate [RHEA:31331]
Member: molybdopterin molybdotransferase (EC 2.10.1.1). Genes: EV692_1894 (A0A4R1KT18)
  adenylyl-molybdopterin + molybdate = Mo-molybdopterin + AMP + H(+) [RHEA:35047]
Member: GTP 3',8-cyclase (EC 4.1.99.22). Genes: moaA (EV692_1910, A0A4R1KSZ8)
  GTP + AH2 + S-adenosyl-L-methionine = (8S)-3',8-cyclo-7,8-dihydroguanosine 5'-triphosphate + 5'-deoxyadenosine + L-methionine + A + H(+) [RHEA:49576]
Member: cyclic pyranopterin monophosphate synthase (EC 4.6.1.17). Genes: moaC (EV692_1911, A0A4R1KVD3)
  (8S)-3',8-cyclo-7,8-dihydroguanosine 5'-triphosphate = cyclic pyranopterin phosphate + diphosphate [RHEA:49580]
Other members. Genes: EV692_1912 (A0A4R1KUF4)
